A6IZX8
Organism: Rattus norvegicus (translated from human by orthology)
Evidence: text mining, prediction, high-throughput screens or automatic expansion of pathway diagrams; not curated as such by hand
Identifier: A6IZX8

Text-mined or predicted regulation:
Transcription factors without a cited paper, each regulates transcription of A6IZX8: A0A8I5ZMQ8, A6IHU9, Egr1, Foxp1, Gata3, Prdm14, Tfap2c, Zfp263 [PAZAR, DoRothEA confidence D]; A6JX14, Arid2, Bcl6, Bhlhe40, Cux1, Esrra, Etv1, Hbp1, Hhex, Hsf1, Mbd1, Mbd3, Mnt, Mxi1, Nr2f1, Nr2f6, Srebf2, Tfap2a, Zbtb7a, Zfp658 [ReMap, DoRothEA confidence D]; A6K7B1 [ENCODE-proximal]; Esr1 [HOCOMOCO, PAZAR, DoRothEA confidence C]; Foxa1 [ENCODE-proximal, PAZAR, DoRothEA confidence D]; Hnf4a [ARACNe-GTEx, PAZAR, DoRothEA confidence D]; Klf5 [HOCOMOCO, ReMap, DoRothEA confidence C]